# Cell cycle organisation > organellar DNA replication > DNA polymerase (POP)

Organism: Acer truncatum
Source: MapMan bin assignment (PLAZA 5.0)

Genes assigned to this bin (2):
- Atru.chr6.8
- Atru.chr2.3280

Identifier: 13.5.1
Parent bin: Cell cycle organisation > organellar DNA replication
